FAD biosynthesis in Paracoccus chinensis

Class: Cofactor biosynthesis. Proteins placed by automatic annotation (unreviewed entries).

Sub-pathway: FAD from FMN
Step 1 of 1: FAD synthase (EC 2.7.7.2); riboflavin kinase (EC 2.7.1.26). Genes: SAMN04487971_10622 (A0A1G9H4G7)
  FMN + ATP + H(+) = FAD + diphosphate [RHEA:17237]
  riboflavin + ATP = FMN + ADP + H(+) [RHEA:14357]
